Organism: Exobacillus caeni. Proteins placed by automatic annotation (unreviewed entries).

Sub-pathway: protein N(6)-(lipoyl)lysine from lipoate
Step 1 of 2: lipoate--protein ligase (EC 6.3.1.20). Genes: FCL54_05970 (A0A5R9F749)
  L-lysyl-[lipoyl-carrier protein] + (R)-lipoate + ATP = N(6)-[(R)-lipoyl]-L-lysyl-[lipoyl-carrier protein] + AMP + diphosphate + H(+) [RHEA:49288]

Pathway: protein lipoylation via exogenous pathway (protein modification) in Exobacillus caeni.
